Pyridoxal 5'-phosphate biosynthesis in Protomyces lactucae-debilis

Class: Cofactor biosynthesis. Proteins placed by automatic annotation (unreviewed entries).

Member: pyridoxal 5'-phosphate synthase (glutamine hydrolyzing) (EC 4.3.3.6). Genes: BCR37DRAFT_376915 (A0A1Y2FQS1)
  aldehydo-D-ribose 5-phosphate + D-glyceraldehyde 3-phosphate + L-glutamine = pyridoxal 5'-phosphate + L-glutamate + phosphate + 3 H2O + H(+) [RHEA:31507]
